A KEGG organism pathway
Organism: Sulfuricella denitrificans (Prokaryotes > Bacteria > Betaproteobacteria > Sulfuricella)
Projected from a reference pathway through KEGG orthologs, so not all of it need apply to this organism.

Reaction sequence 1
Step 1: 5-Phospho-alpha-D-ribose 1-diphosphate + L-Glutamine => 5-Phosphoribosylamine. 5-Phosphoribosylamine + Diphosphate + L-Glutamate <=> L-Glutamine + 5-Phospho-alpha-D-ribose 1-diphosphate + H2O (R01072, EC 2.4.2.14). Catalysed by amidophosphoribosyltransferase: SCD_n00889.
Step 2: 5-Phosphoribosylamine => 5'-Phosphoribosylglycinamide. ATP + 5-Phosphoribosylamine + Glycine <=> ADP + Orthophosphate + 5'-Phosphoribosylglycinamide (R04144, EC 6.3.4.13). Catalysed by phosphoribosylamine---glycine ligase: purD (SCD_n00037).
Step 3: 5'-Phosphoribosylglycinamide => 5'-Phosphoribosyl-N-formylglycinamide. 10-Formyltetrahydrofolate + 5'-Phosphoribosylglycinamide <=> Tetrahydrofolate + 5'-Phosphoribosyl-N-formylglycinamide (R04325, EC 2.1.2.2). Catalysed by phosphoribosylglycinamide formyltransferase 1: SCD_n02357. Alternatively: Formate + ATP + 5'-Phosphoribosylglycinamide <=> ADP + Orthophosphate + 5'-Phosphoribosyl-N-formylglycinamide (R06974, EC 6.3.1.21). Catalysed by phosphoribosylglycinamide formyltransferase 2: purT (SCD_n01574).
Step 4: 5'-Phosphoribosyl-N-formylglycinamide => 2-(Formamido)-N1-(5'-phosphoribosyl)acetamidine. ATP + 5'-Phosphoribosyl-N-formylglycinamide + L-Glutamine + H2O <=> ADP + Orthophosphate + 2-(Formamido)-N1-(5'-phosphoribosyl)acetamidine + L-Glutamate (R04463, EC 6.3.5.3). Catalysed by phosphoribosylformylglycinamidine synthase: SCD_n01470.
Step 5: 2-(Formamido)-N1-(5'-phosphoribosyl)acetamidine => Aminoimidazole ribotide. ATP + 2-(Formamido)-N1-(5'-phosphoribosyl)acetamidine <=> ADP + Orthophosphate + Aminoimidazole ribotide (R04208, EC 6.3.3.1). Catalysed by phosphoribosylformylglycinamidine cyclo-ligase: purM (SCD_n02356).
Step 6: Aminoimidazole ribotide => 5-Carboxyamino-1-(5-phospho-D-ribosyl)imidazole. ATP + Aminoimidazole ribotide + HCO3- <=> ADP + Orthophosphate + 5-Carboxyamino-1-(5-phospho-D-ribosyl)imidazole (R07404, EC 6.3.4.18). Catalysed by 5-(carboxyamino)imidazole ribonucleotide synthase: SCD_n02041.
Step 7: 5-Carboxyamino-1-(5-phospho-D-ribosyl)imidazole <=> 1-(5-Phospho-D-ribosyl)-5-amino-4-imidazolecarboxylate (R07405, EC 5.4.99.18). Catalysed by 5-(carboxyamino)imidazole ribonucleotide mutase: SCD_n02040.
Step 8: 1-(5-Phospho-D-ribosyl)-5-amino-4-imidazolecarboxylate <=> 1-(5'-Phosphoribosyl)-5-amino-4-(N-succinocarboxamide)-imidazole. ATP + 1-(5-Phospho-D-ribosyl)-5-amino-4-imidazolecarboxylate + L-Aspartate <=> ADP + Orthophosphate + 1-(5'-Phosphoribosyl)-5-amino-4-(N-succinocarboxamide)-imidazole (R04591, EC 6.3.2.6). Catalysed by phosphoribosylaminoimidazole-succinocarboxamide synthase: purC (SCD_n02042).
Step 9: 1-(5'-Phosphoribosyl)-5-amino-4-(N-succinocarboxamide)-imidazole <=> 1-(5'-Phosphoribosyl)-5-amino-4-imidazolecarboxamide. 1-(5'-Phosphoribosyl)-5-amino-4-(N-succinocarboxamide)-imidazole <=> Fumarate + 1-(5'-Phosphoribosyl)-5-amino-4-imidazolecarboxamide (R04559, EC 4.3.2.2). Catalysed by adenylosuccinate lyase: SCD_n02204.
Step 10: 1-(5'-Phosphoribosyl)-5-amino-4-imidazolecarboxamide => 1-(5'-Phosphoribosyl)-5-formamido-4-imidazolecarboxamide. 10-Formyltetrahydrofolate + 1-(5'-Phosphoribosyl)-5-amino-4-imidazolecarboxamide <=> Tetrahydrofolate + 1-(5'-Phosphoribosyl)-5-formamido-4-imidazolecarboxamide (R04560, EC 2.1.2.3). Catalysed by phosphoribosylaminoimidazolecarboxamide formyltransferase / IMP cyclohydrolase: purH (SCD_n00038).
Step 11: 1-(5'-Phosphoribosyl)-5-formamido-4-imidazolecarboxamide <=> IMP. IMP + H2O <=> 1-(5'-Phosphoribosyl)-5-formamido-4-imidazolecarboxamide (R01127, EC 3.5.4.10). Catalysed by phosphoribosylaminoimidazolecarboxamide formyltransferase / IMP cyclohydrolase: purH.

Reaction sequence 2
Step 1: IMP => Xanthosine 5'-phosphate. IMP + NAD+ + H2O <=> Xanthosine 5'-phosphate + NADH + H+ (R01130, EC 1.1.1.205). Catalysed by IMP dehydrogenase: SCD_n01280.
Step 2: Xanthosine 5'-phosphate => GMP. ATP + Xanthosine 5'-phosphate + Ammonia <=> AMP + Diphosphate + GMP (R01230, EC 6.3.5.2). Catalysed by GMP synthase (glutamine-hydrolysing): guaA (SCD_n01281). Alternatively: ATP + Xanthosine 5'-phosphate + L-Glutamine + H2O <=> AMP + Diphosphate + GMP + L-Glutamate (R01231, EC 6.3.5.2). Catalysed by GMP synthase (glutamine-hydrolysing): guaA.
Step 3: GMP <=> GDP. ATP + GMP <=> ADP + GDP (R00332, EC 2.7.4.8). Catalysed by guanylate kinase: gmk (SCD_n00513).
Step 4: GDP <=> GTP. ATP + GDP <=> ADP + GTP (R00330, EC 2.7.4.6). Catalysed by nucleoside-diphosphate kinase: ndk (SCD_n01813).

Reaction sequence 3
Step 1: IMP => N6-(1,2-Dicarboxyethyl)-AMP. GTP + IMP + L-Aspartate <=> GDP + Orthophosphate + N6-(1,2-Dicarboxyethyl)-AMP (R01135, EC 6.3.4.4). Catalysed by adenylosuccinate synthase: purA (SCD_n01796).
Step 2: N6-(1,2-Dicarboxyethyl)-AMP => AMP. N6-(1,2-Dicarboxyethyl)-AMP <=> Fumarate + AMP (R01083, EC 4.3.2.2). Catalysed by adenylosuccinate lyase: SCD_n02204.
Step 3: AMP <=> ADP. ATP + AMP <=> 2 ADP (R00127, EC 2.7.4.3). Catalysed by adenylate kinase: adk (SCD_n01890).
Step 4: ADP <=> ATP. ATP + NDP <=> ADP + Nucleoside triphosphate (R00331, EC 2.7.4.6). Catalysed by nucleoside-diphosphate kinase: ndk.

Reaction sequence 4
Step 1: ADP => dADP. dADP + Thioredoxin disulfide + H2O <=> Thioredoxin + ADP (R02017, EC 1.17.4.1). Catalysed by ribonucleoside-diphosphate reductase alpha chain: nrdA (SCD_n02088), SCD_n01242; ribonucleoside-diphosphate reductase beta chain: SCD_n02087.
Step 2: dADP <=> dATP. ATP + dADP <=> ADP + dATP (R01137, EC 2.7.4.6). Catalysed by nucleoside-diphosphate kinase: ndk.
Step 3: New starting compound: GDP => dGDP. dGDP + Thioredoxin disulfide + H2O <=> GDP + Thioredoxin (R02019, EC 1.17.4.1). Catalysed by ribonucleoside-diphosphate reductase alpha chain: nrdA, SCD_n01242; ribonucleoside-diphosphate reductase beta chain: SCD_n02087.
Step 4: dGDP <=> dGTP. ATP + dGDP <=> ADP + dGTP (R01857, EC 2.7.4.6). Catalysed by nucleoside-diphosphate kinase: ndk.
Step 5: New starting compound: CDP => dCDP. dCDP + Thioredoxin disulfide + H2O <=> Thioredoxin + CDP (R02024, EC 1.17.4.1). Catalysed by ribonucleoside-diphosphate reductase alpha chain: nrdA, SCD_n01242; ribonucleoside-diphosphate reductase beta chain: SCD_n02087.
Step 6: dCDP => dCTP. ATP + dCDP <=> ADP + dCTP (R02326, EC 2.7.4.6). Catalysed by nucleoside-diphosphate kinase: ndk.
Step 7: New starting compound: UDP => dUDP. dUDP + Thioredoxin disulfide + H2O <=> Thioredoxin + UDP (R02018, EC 1.17.4.1). Catalysed by ribonucleoside-diphosphate reductase alpha chain: nrdA, SCD_n01242; ribonucleoside-diphosphate reductase beta chain: SCD_n02087.
Step 8: dUDP => dUTP. ATP + dUDP <=> ADP + dUTP (R02331, EC 2.7.4.6). Catalysed by nucleoside-diphosphate kinase: ndk.

Reaction sequence 5 (genes listed for only part of it)
Step 1: AMP => IMP. Reaction R00181. No gene is listed for this step.
Step 2: IMP => Inosine. IMP + H2O <=> Inosine + Orthophosphate (R01126, EC 3.1.3.5, 3.1.3.-). Catalysed by 5'/3'-nucleotidase: surE (SCD_n01117); GMP/IMP 5'-nucleotidase: SCD_n01123.
Step 3: From the substrate of step 1: AMP => Adenosine. AMP + H2O <=> Adenosine + Orthophosphate (R00183, EC 3.1.3.5). Catalysed by 5'/3'-nucleotidase: surE.
Step 4: Adenosine => Inosine. Adenosine + H2O <=> Inosine + Ammonia (R01560, EC 3.5.4.4). Catalysed by purine-nucleoside/S-methyl-5'-thioadenosine phosphorylase / adenosine deaminase: SCD_n01843.
Step 5: Inosine <=> Hypoxanthine. Inosine + Orthophosphate <=> Hypoxanthine + alpha-D-Ribose 1-phosphate (R01863, EC 2.4.2.1). Catalysed by purine-nucleoside/S-methyl-5'-thioadenosine phosphorylase / adenosine deaminase: SCD_n01843; purine/pyrimidine-nucleoside phosphorylase: SCD_n02187.
Step 6: Hypoxanthine => Xanthine. Reaction R01768 or R01769. No gene is listed for this step.
Step 7: Xanthine => Urate. Reaction R02103 or R02107. No gene is listed for this step.

Reaction sequence 6 (genes listed for only part of it)
Step 1: GMP => Guanosine. GMP + H2O <=> Guanosine + Orthophosphate (R01227, EC 3.1.3.5, 3.1.3.-). Catalysed by 5'/3'-nucleotidase: surE; GMP/IMP 5'-nucleotidase: SCD_n01123.
Step 2: Guanosine <=> Guanine. Guanosine + Orthophosphate <=> Guanine + alpha-D-Ribose 1-phosphate (R02147, EC 2.4.2.1). Catalysed by purine-nucleoside/S-methyl-5'-thioadenosine phosphorylase / adenosine deaminase: SCD_n01843; purine/pyrimidine-nucleoside phosphorylase: SCD_n02187.
Step 3: Guanine => Xanthine. Reaction R01676. No gene is listed for this step.
Step 4: Xanthine => Urate. Reaction R02103 or R02107. No gene is listed for this step.

Further reactions
  D-Ribose 5-phosphate => 5-Phospho-alpha-D-ribose 1-diphosphate. ATP + D-Ribose 5-phosphate <=> AMP + 5-Phospho-alpha-D-ribose 1-diphosphate (R01049, EC 2.7.6.1). Catalysed by ribose-phosphate pyrophosphokinase: prsA (SCD_n02621).
  1-(5'-Phosphoribosyl)-5-amino-4-imidazolecarboxamide <=> 5-Amino-4-imidazolecarboxyamide. 1-(5'-Phosphoribosyl)-5-amino-4-imidazolecarboxamide + Diphosphate <=> 5-Amino-4-imidazolecarboxyamide + 5-Phospho-alpha-D-ribose 1-diphosphate (R04378, EC 2.4.2.7). Catalysed by adenine phosphoribosyltransferase: SCD_n00019.
  AMP => Adenine. AMP + H2O <=> Adenine + D-Ribose 5-phosphate (R00182, EC 3.2.2.4). Catalysed by pyrimidine/purine-5'-nucleotide nucleosidase: SCD_n02817.
  Hypoxanthine => IMP. IMP + Diphosphate <=> Hypoxanthine + 5-Phospho-alpha-D-ribose 1-diphosphate (R01132, EC 2.4.2.8). Catalysed by hypoxanthine phosphoribosyltransferase: SCD_n01664.
  dAMP <=> dADP. ATP + dAMP <=> ADP + dADP (R01547, EC 2.7.4.3). Catalysed by adenylate kinase: adk.
  dAMP <=> Deoxyadenosine. dAMP + H2O <=> Deoxyadenosine + Orthophosphate (R02088, EC 3.1.3.5, 3.1.3.89). Catalysed by 5'/3'-nucleotidase: surE; 5'-nucleotidase: SCD_n00992.
  AMP <=> Adenine. AMP + Diphosphate <=> Adenine + 5-Phospho-alpha-D-ribose 1-diphosphate (R00190, EC 2.4.2.7). Catalysed by adenine phosphoribosyltransferase: SCD_n00019.
  Adenosine <=> AMP. ATP + Adenosine <=> ADP + AMP (R00185, EC 2.7.1.20). Catalysed by adenosine kinase: SCD_n02776.
  Adenosine <=> Adenine. Adenosine + Orthophosphate <=> Adenine + alpha-D-Ribose 1-phosphate (R01561, EC 2.4.2.1). Catalysed by purine-nucleoside/S-methyl-5'-thioadenosine phosphorylase / adenosine deaminase: SCD_n01843; purine/pyrimidine-nucleoside phosphorylase: SCD_n02187.
  Xanthine => Xanthosine 5'-phosphate. Xanthosine 5'-phosphate + Diphosphate <=> Xanthine + 5-Phospho-alpha-D-ribose 1-diphosphate (R02142, EC 2.4.2.8). Catalysed by hypoxanthine phosphoribosyltransferase: SCD_n01664.
  Xanthosine 5'-phosphate => Xanthosine. Xanthosine 5'-phosphate + H2O <=> Xanthosine + Orthophosphate (R02719, EC 3.1.3.5). Catalysed by 5'/3'-nucleotidase: surE.
  Xanthosine <=> Xanthine. Xanthosine + Orthophosphate <=> Xanthine + alpha-D-Ribose 1-phosphate (R02297, EC 2.4.2.1). Catalysed by purine/pyrimidine-nucleoside phosphorylase: SCD_n02187.
  P1,P4-Bis(5'-adenosyl)tetraphosphate => ADP. P1,P4-Bis(5'-adenosyl)tetraphosphate + H2O <=> 2 ADP (R00125, EC 3.6.1.41). Catalysed by bis(5'-nucleosyl)-tetraphosphatase (symmetrical): SCD_n02772.
  ATP => 3',5'-Cyclic AMP. ATP <=> 3',5'-Cyclic AMP + Diphosphate (R00089, EC 4.6.1.1). Catalysed by adenylate cyclase: SCD_n02334.
  ATP => dATP. ATP + Formate <=> dATP + CO2 + H2O (R11634, EC 1.1.98.6). Catalysed by ribonucleoside-triphosphate reductase (formate): SCD_n00385.
  Guanine => GMP. GMP + Diphosphate <=> Guanine + 5-Phospho-alpha-D-ribose 1-diphosphate (R01229, EC 2.4.2.8). Catalysed by hypoxanthine phosphoribosyltransferase: SCD_n01664.
  dGTP => dGMP. dGTP + H2O <=> dGMP + Diphosphate (R01855, EC 3.6.1.-). Catalysed by XTP/dITP diphosphohydrolase: SCD_n00518.
  dGMP <=> Deoxyguanosine. dGMP + H2O <=> Deoxyguanosine + Orthophosphate (R01968, EC 3.1.3.5, 3.1.3.89). Catalysed by 5'/3'-nucleotidase: surE; 5'-nucleotidase: SCD_n00992.
  dGMP <=> dGDP. ATP + dGMP <=> ADP + dGDP (R02090, EC 2.7.4.8). Catalysed by guanylate kinase: gmk.
  N6-Succino-2-amino-2'-deoxyadenylate => dZMP. N6-Succino-2-amino-2'-deoxyadenylate <=> dZMP + Fumarate (R12851, EC 4.3.2.2). Catalysed by adenylosuccinate lyase: SCD_n02204.
  dZMP => dZDP. dZMP + ATP <=> dZDP + ADP (R12852, EC 2.7.4.8). Catalysed by guanylate kinase: gmk.
  dZDP => dZTP. dZDP + ATP <=> dZTP + ADP (R12853, EC 2.7.4.6). Catalysed by nucleoside-diphosphate kinase: ndk.
  dGTP => Deoxyguanosine. dGTP + H2O <=> Deoxyguanosine + Triphosphate (R01856, EC 3.1.5.1). Catalysed by dGTPase: dgt (SCD_n02948).
  GTP => Guanosine 3'-diphosphate 5'-triphosphate. ATP + GTP <=> AMP + Guanosine 3'-diphosphate 5'-triphosphate (R00429, EC 2.7.6.5). Catalysed by GTP pyrophosphokinase: SCD_n01104; GTP diphosphokinase / guanosine-3',5'-bis(diphosphate) 3'-diphosphatase: SCD_n00511.
  Guanosine 3'-diphosphate 5'-triphosphate <=> Guanosine 3',5'-bis(diphosphate). Guanosine 3'-diphosphate 5'-triphosphate + H2O <=> Guanosine 3',5'-bis(diphosphate) + Orthophosphate (R03409, EC 3.6.1.11, 3.6.1.40). Catalysed by exopolyphosphatase / guanosine-5'-triphosphate,3'-diphosphate pyrophosphatase: SCD_n00389.
  Guanosine 3',5'-bis(diphosphate) <=> GDP. Guanosine 3',5'-bis(diphosphate) + H2O <=> GDP + Diphosphate (R00336, EC 3.1.7.2). Catalysed by GTP diphosphokinase / guanosine-3',5'-bis(diphosphate) 3'-diphosphatase: SCD_n00511.
  GTP => 3',5'-Cyclic GMP. GTP <=> 3',5'-Cyclic GMP + Diphosphate (R00434, EC 4.6.1.1). Catalysed by adenylate cyclase: SCD_n02334.
  GTP => dGTP. GTP + Formate <=> dGTP + CO2 + H2O (R11633, EC 1.1.98.6). Catalysed by ribonucleoside-triphosphate reductase (formate): SCD_n00385.
  IDP <=> ITP. ATP + IDP <=> ADP + ITP (R00722, EC 2.7.4.6). Catalysed by nucleoside-diphosphate kinase: ndk.
  ITP => IMP. ITP + H2O <=> IMP + Diphosphate (R00720, EC 3.6.1.66). Catalysed by XTP/dITP diphosphohydrolase: SCD_n00518.
  ADP-ribose => D-Ribose 5-phosphate. ADP-ribose + H2O <=> AMP + D-Ribose 5-phosphate (R01054, EC 3.6.1.13, 3.6.1.-). Catalysed by ADP-ribose diphosphatase: SCD_n00953.
  alpha-D-Ribose 1-phosphate <=> D-Ribose 5-phosphate (R01057, EC 5.4.2.2). Catalysed by phosphoglucomutase: pgm (SCD_n00206); phosphomannomutase / phosphoglucomutase: manB2 (SCD_n01965).
  XTP => Xanthosine 5'-phosphate. XTP + H2O <=> Xanthosine 5'-phosphate + Diphosphate (R02720, EC 3.6.1.66). Catalysed by XTP/dITP diphosphohydrolase: SCD_n00518.
  dIDP <=> dITP. ATP + dIDP <=> ADP + dITP (R03530, EC 2.7.4.6). Catalysed by nucleoside-diphosphate kinase: ndk.
  dITP => 2'-Deoxyinosine 5'-phosphate. dITP + H2O <=> 2'-Deoxyinosine 5'-phosphate + Diphosphate (R03531, EC 3.6.1.66). Catalysed by XTP/dITP diphosphohydrolase: SCD_n00518.
  3'-AMP => Adenosine. 3'-AMP + H2O <=> Adenosine + Orthophosphate (R01562, EC 3.1.3.6). Catalysed by 5'/3'-nucleotidase: surE.
  Guanosine 3'-phosphate => Guanosine. Guanosine 3'-phosphate + H2O <=> Guanosine + Orthophosphate (R02148, EC 3.1.3.6). Catalysed by 5'/3'-nucleotidase: surE.
  Sulfate => Adenylyl sulfate. ATP + Sulfate <=> Diphosphate + Adenylyl sulfate (R00529, EC 2.7.7.4). Catalysed by bifunctional enzyme CysN/CysC: sat (SCD_n02987); sulfate adenylyltransferase: sat (SCD_n01725).
  Adenylyl sulfate => 3'-Phosphoadenylyl sulfate. ATP + Adenylyl sulfate <=> ADP + 3'-Phosphoadenylyl sulfate (R00509, EC 2.7.1.25). Catalysed by bifunctional enzyme CysN/CysC: sat.

This pathway is Purine metabolism - Sulfuricella denitrificans.
KEGG pathway sdr00230
Class: Metabolism > Nucleotide metabolism

Modules complete in this genome
  De novo purine biosynthesis, PRPP + glutamine => IMP (M00048)
  Adenine ribonucleotide biosynthesis, IMP => ADP,ATP (M00049)
  Guanine ribonucleotide biosynthesis, IMP => GDP,GTP (M00050)
  Deoxyribonucleotide biosynthesis, ADP/GDP/CDP/UDP => dATP/dGTP/dCTP/dUTP (M00053)
  PRPP biosynthesis, ribose-5P => PRPP (M00005)
